Organism: Ananas comosus
Source: MapMan bin assignment (PLAZA 5.0)

Genes assigned to this bin (1):
- Aco011099

MapMan bin: RNA processing > mRNA silencing > transacting siRNA pathway > regulatory protein (CLSY3/4)
Identifier: 16.9.1.2
Parent bin: RNA processing > mRNA silencing > transacting siRNA pathway
